Clusters of the STRING functional association network
Organism: Kitasatospora griseola

Mixed, incl. Cold shock, CspA, and DNA condensation: KIQ66776.1 (ArsR family transcriptional regulator); KIQ67109.1 (Oxidoreductase); KIQ64633.1 (Hypothetical protein); KIQ65917.1 (Cold-shock protein); KIQ64653.1 (Cold-shock protein); KIQ61597.1 (Glycosyl hydrolase); KIQ63254.1 (Cold-shock protein); KIQ63256.1 (Hypothetical protein); KIQ63758.1 (IclR family transcriptional regulator); KIQ64242.1 (Hypothetical protein); KIQ63761.1 (DNA-binding protein)
Mixed, incl. Cold shock, CspA, and Tyrosinase activity: KIQ66776.1 (ArsR family transcriptional regulator); KIQ67109.1 (Oxidoreductase); KIQ64653.1 (Cold-shock protein); KIQ61597.1 (Glycosyl hydrolase); KIQ63254.1 (Cold-shock protein); KIQ63256.1 (Hypothetical protein)
ATPase-coupled ion transmembrane transporter activity, and ATP synthase subunit C: KIQ66081.1 (ATPase); KIQ65546.1 (ATPase); KIQ66082.1 (Hypothetical protein); KIQ65547.1 (Hypothetical protein); KIQ66083.1 (ATPase); atpB (ATP synthase subunit B); atpE (ATP synthase subunit C)
Mixed, incl. DNA condensation, and Cold shock protein domain: KIQ64633.1 (Hypothetical protein); KIQ65917.1 (Cold-shock protein); KIQ63758.1 (IclR family transcriptional regulator); KIQ64242.1 (Hypothetical protein); KIQ63761.1 (DNA-binding protein)
Mixed, incl. Metal-dependent hydrolase, composite domain superfamily, and Purine nucleobase metabolic process: KIQ66139.1 (Amidohydrolase); KIQ66326.1 (Purine nucleoside phosphorylase); KIQ66367.1 (Hypothetical protein); map (Methionine aminopeptidase); KIQ66658.1 (TetR family transcriptional regulator); KIQ66659.1 (Histidine kinase); KIQ66660.1 (DNA-binding protein); KIQ66801.1 (Pyridoxamine 5'-phosphate oxidase); KIQ64270.1 (Aldolase); KIQ64995.1 (Cytosine deaminase); KIQ65121.1 (Hydroxydechloroatrazine ethylaminohydrolase); KIQ65122.1 (Urate oxidase); KIQ65123.1 (Hydroxyisourate hydrolase); KIQ66003.1 (Hypothetical protein); KIQ66004.1 (Transcriptional regulator); KIQ65125.1 (Allantoicase); KIQ65152.1 (Xanthine dehydrogenase); KIQ65153.1 (MFS transporter); KIQ66011.1 (Carbon monoxide dehydrogenase); KIQ65154.1 ((2Fe-2S)-binding protein); KIQ65155.1 (Carbon monoxide dehydrogenase); KIQ65156.1 (Regulatory protein); KIQ65609.1 (TetR family transcriptional regulator); KIQ65610.1 (Acyltransferase); KIQ65611.1 (Phenylhydantoinase); KIQ65612.1 (5,10-methylene tetrahydromethanopterin reductase); KIQ65614.1 (Appr-1-p processing protein); KIQ61531.1 (Hypothetical protein); KIQ63825.1 (Spermidine synthase); KIQ61535.1 (Hypothetical protein); KIQ61655.1 (4-diphosphocytidyl-2C-methyl-D-erythritol synthase); KIQ62268.1 (Oxidoreductase); KIQ62269.1 (Dehydrogenase); hutI (Imidazolonepropionase); KIQ62342.1 (N-formimino-L-glutamate deiminase); KIQ63986.1 (Allantoate amidohydrolase); hutU (Urocanate hydratase); KIQ62348.1 (Histidine ammonia-lyase); KIQ62387.1 (OHCU decarboxylase); KIQ62561.1 (Hydrolase); KIQ62820.1 (Cytosine deaminase); KIQ64058.1 (Hypothetical protein)
Mixed, incl. Metal-dependent hydrolase, composite domain superfamily, and Purine nucleobase metabolic process: KIQ66139.1 (Amidohydrolase); KIQ66326.1 (Purine nucleoside phosphorylase); KIQ66367.1 (Hypothetical protein); KIQ64270.1 (Aldolase); KIQ64995.1 (Cytosine deaminase); KIQ65121.1 (Hydroxydechloroatrazine ethylaminohydrolase); KIQ65122.1 (Urate oxidase); KIQ65123.1 (Hydroxyisourate hydrolase); KIQ66003.1 (Hypothetical protein); KIQ66004.1 (Transcriptional regulator); KIQ65125.1 (Allantoicase); KIQ65152.1 (Xanthine dehydrogenase); KIQ65153.1 (MFS transporter); KIQ66011.1 (Carbon monoxide dehydrogenase); KIQ65154.1 ((2Fe-2S)-binding protein); KIQ65155.1 (Carbon monoxide dehydrogenase); KIQ65156.1 (Regulatory protein); KIQ61531.1 (Hypothetical protein); KIQ63825.1 (Spermidine synthase); KIQ61535.1 (Hypothetical protein); KIQ61655.1 (4-diphosphocytidyl-2C-methyl-D-erythritol synthase); KIQ62268.1 (Oxidoreductase); KIQ62269.1 (Dehydrogenase); hutI (Imidazolonepropionase); KIQ62342.1 (N-formimino-L-glutamate deiminase); KIQ63986.1 (Allantoate amidohydrolase); hutU (Urocanate hydratase); KIQ62348.1 (Histidine ammonia-lyase); KIQ62387.1 (OHCU decarboxylase); KIQ62561.1 (Hydrolase); KIQ62820.1 (Cytosine deaminase); KIQ64058.1 (Hypothetical protein)
Mixed, incl. Metal-dependent hydrolase, composite domain superfamily, and Purine nucleobase metabolic process: KIQ66139.1 (Amidohydrolase); KIQ66367.1 (Hypothetical protein); KIQ64270.1 (Aldolase); KIQ64995.1 (Cytosine deaminase); KIQ65121.1 (Hydroxydechloroatrazine ethylaminohydrolase); KIQ65122.1 (Urate oxidase); KIQ65123.1 (Hydroxyisourate hydrolase); KIQ66003.1 (Hypothetical protein); KIQ66004.1 (Transcriptional regulator); KIQ65125.1 (Allantoicase); KIQ65152.1 (Xanthine dehydrogenase); KIQ65153.1 (MFS transporter); KIQ66011.1 (Carbon monoxide dehydrogenase); KIQ65154.1 ((2Fe-2S)-binding protein); KIQ65155.1 (Carbon monoxide dehydrogenase); KIQ65156.1 (Regulatory protein); KIQ61655.1 (4-diphosphocytidyl-2C-methyl-D-erythritol synthase); KIQ62268.1 (Oxidoreductase); KIQ62269.1 (Dehydrogenase); hutI (Imidazolonepropionase); KIQ62342.1 (N-formimino-L-glutamate deiminase); KIQ63986.1 (Allantoate amidohydrolase); hutU (Urocanate hydratase); KIQ62348.1 (Histidine ammonia-lyase); KIQ62387.1 (OHCU decarboxylase); KIQ62561.1 (Hydrolase); KIQ62820.1 (Cytosine deaminase)
Mixed, incl. Purine nucleobase metabolic process, and Aldehyde oxidase/xanthine dehydrogenase: KIQ64270.1 (Aldolase); KIQ65121.1 (Hydroxydechloroatrazine ethylaminohydrolase); KIQ65122.1 (Urate oxidase); KIQ65123.1 (Hydroxyisourate hydrolase); KIQ66003.1 (Hypothetical protein); KIQ65125.1 (Allantoicase); KIQ65152.1 (Xanthine dehydrogenase); KIQ66011.1 (Carbon monoxide dehydrogenase); KIQ65154.1 ((2Fe-2S)-binding protein); KIQ65155.1 (Carbon monoxide dehydrogenase); KIQ61655.1 (4-diphosphocytidyl-2C-methyl-D-erythritol synthase); KIQ62268.1 (Oxidoreductase); KIQ62269.1 (Dehydrogenase); KIQ62387.1 (OHCU decarboxylase)
Urate metabolic process, and Purine metabolism: KIQ65121.1 (Hydroxydechloroatrazine ethylaminohydrolase); KIQ65122.1 (Urate oxidase); KIQ65123.1 (Hydroxyisourate hydrolase); KIQ66003.1 (Hypothetical protein); KIQ65125.1 (Allantoicase); KIQ62387.1 (OHCU decarboxylase)
Mixed, incl. MobA-like NTP transferase, and Hypoxanthine metabolic process: KIQ65152.1 (Xanthine dehydrogenase); KIQ66011.1 (Carbon monoxide dehydrogenase); KIQ65154.1 ((2Fe-2S)-binding protein); KIQ65155.1 (Carbon monoxide dehydrogenase); KIQ61655.1 (4-diphosphocytidyl-2C-methyl-D-erythritol synthase)
Formate metabolic process, and Adenosine to inosine editing: KIQ66139.1 (Amidohydrolase); KIQ66367.1 (Hypothetical protein); KIQ64995.1 (Cytosine deaminase); hutI (Imidazolonepropionase); KIQ62342.1 (N-formimino-L-glutamate deiminase); KIQ63986.1 (Allantoate amidohydrolase); hutU (Urocanate hydratase); KIQ62348.1 (Histidine ammonia-lyase); KIQ62561.1 (Hydrolase); KIQ62820.1 (Cytosine deaminase)
Histidine metabolism, and Peptidase family M20/M25/M40: hutI (Imidazolonepropionase); KIQ62342.1 (N-formimino-L-glutamate deiminase); KIQ63986.1 (Allantoate amidohydrolase); hutU (Urocanate hydratase); KIQ62348.1 (Histidine ammonia-lyase)
Mixed, incl. Macro domain, and Amidase activity: map (Methionine aminopeptidase); KIQ66658.1 (TetR family transcriptional regulator); KIQ66659.1 (Histidine kinase); KIQ66660.1 (DNA-binding protein); KIQ66801.1 (Pyridoxamine 5'-phosphate oxidase); KIQ65609.1 (TetR family transcriptional regulator); KIQ65610.1 (Acyltransferase); KIQ65611.1 (Phenylhydantoinase); KIQ65612.1 (5,10-methylene tetrahydromethanopterin reductase); KIQ65614.1 (Appr-1-p processing protein)
Mixed, incl. Protein initiator methionine removal, and Domain of unknown function (DUF4440): map (Methionine aminopeptidase); KIQ66658.1 (TetR family transcriptional regulator); KIQ66659.1 (Histidine kinase); KIQ66660.1 (DNA-binding protein); KIQ66801.1 (Pyridoxamine 5'-phosphate oxidase)
Mixed, incl. Macro domain, and Amidase activity: KIQ65609.1 (TetR family transcriptional regulator); KIQ65610.1 (Acyltransferase); KIQ65611.1 (Phenylhydantoinase); KIQ65612.1 (5,10-methylene tetrahydromethanopterin reductase); KIQ65614.1 (Appr-1-p processing protein)
Mixed, incl. Amino acid permease, and PucR C-terminal helix-turn-helix domain: KIQ66227.1 (FAD-dependent oxidoreductase); KIQ66228.1 (Dioxygenase); KIQ67325.1 (Hypothetical protein); KIQ66822.1 (FAD-dependent oxidoreductase); KIQ67004.1 (Amidohydrolase); KIQ64280.1 (PucR family transcriptional regulator); KIQ64301.1 (Amino acid permease); KIQ64481.1 (Transcriptional regulator); KIQ64712.1 (Pyridine nucleotide-disulfide oxidoreductase); KIQ64739.1 (AsnC family transcriptional regulator); KIQ64740.1 (Hypothetical protein); KIQ64796.1 (Hypothetical protein); KIQ64800.1 (Transcriptional regulator); KIQ65966.1 (Amino acid transporter); KIQ64917.1 (Amidohydrolase); KIQ64918.1 (FAD-dependent oxidoreductase); KIQ65067.1 (Involved in the transport of C4-dicarboxylates across the membrane); KIQ65992.1 (Histidine kinase); KIQ65068.1 (Chemotaxis protein CheY); KIQ66054.1 (Glutamine amidotransferase); ureC (Urease subunit alpha); aguA (Agmatine deiminase); KIQ61661.1 (Transcriptional regulator); KIQ61987.1 (Large neutral amino acids transporter small subunit 2); KIQ62127.1 (Amino acid transporter); KIQ62333.1 (Membrane dipeptidase); KIQ62748.1 (Amino acid permease); KIQ63275.1 (Hypothetical protein); KIQ63302.1 (Sodium:proton antiporter); KIQ63372.1 (Amino acid permease); KIQ63502.1 (Amino acid permease); KIQ63807.1 (Hypothetical protein); KIQ63808.1 (ABC transporter ATP-binding protein); KIQ63809.1 (Hypothetical protein); KIQ63810.1 (AsnC family transcriptional regulator); KIQ63813.1 (CdaR family transcriptional regulator)
Mixed, incl. FAD dependent oxidoreductase, and Amidohydrolase family: KIQ66227.1 (FAD-dependent oxidoreductase); KIQ66228.1 (Dioxygenase); KIQ67325.1 (Hypothetical protein); KIQ66822.1 (FAD-dependent oxidoreductase); KIQ67004.1 (Amidohydrolase); KIQ64712.1 (Pyridine nucleotide-disulfide oxidoreductase); KIQ64739.1 (AsnC family transcriptional regulator); KIQ64740.1 (Hypothetical protein); KIQ65966.1 (Amino acid transporter); KIQ64917.1 (Amidohydrolase); KIQ64918.1 (FAD-dependent oxidoreductase); ureC (Urease subunit alpha); aguA (Agmatine deiminase); KIQ61661.1 (Transcriptional regulator); KIQ63807.1 (Hypothetical protein); KIQ63808.1 (ABC transporter ATP-binding protein); KIQ63809.1 (Hypothetical protein); KIQ63810.1 (AsnC family transcriptional regulator)
Mixed, incl. FAD dependent oxidoreductase, and Helix_turn_helix ASNC type: KIQ66227.1 (FAD-dependent oxidoreductase); KIQ66228.1 (Dioxygenase); KIQ66822.1 (FAD-dependent oxidoreductase); KIQ64712.1 (Pyridine nucleotide-disulfide oxidoreductase); KIQ64739.1 (AsnC family transcriptional regulator); KIQ64740.1 (Hypothetical protein); KIQ64918.1 (FAD-dependent oxidoreductase); KIQ63807.1 (Hypothetical protein); KIQ63808.1 (ABC transporter ATP-binding protein); KIQ63809.1 (Hypothetical protein); KIQ63810.1 (AsnC family transcriptional regulator)
FAD dependent oxidoreductase, and EutQ-like cupin domain: KIQ66227.1 (FAD-dependent oxidoreductase); KIQ66228.1 (Dioxygenase); KIQ66822.1 (FAD-dependent oxidoreductase); KIQ64712.1 (Pyridine nucleotide-disulfide oxidoreductase); KIQ64918.1 (FAD-dependent oxidoreductase)
Mixed, incl. YtcJ like, and Nickel: KIQ67325.1 (Hypothetical protein); KIQ67004.1 (Amidohydrolase); KIQ65966.1 (Amino acid transporter); KIQ64917.1 (Amidohydrolase); ureC (Urease subunit alpha); aguA (Agmatine deiminase); KIQ61661.1 (Transcriptional regulator)
Mixed, incl. RNA degradation, and Cyclophilin type peptidyl-prolyl cis-trans isomerase/CLD: KIQ66169.1 (Peptidylprolyl isomerase); KIQ66308.1 (Pseudouridylate synthase); KIQ66411.1 (Hypothetical protein); KIQ66975.1 (rRNA methyltransferase); KIQ67367.1 (RNA methyltransferase); pnp (Polynucleotide phosphorylase); rnj (Ribonuclease); KIQ64436.1 (3'-5' exonuclease); KIQ65192.1 (Hypothetical protein); KIQ65779.1 (Peptidylprolyl isomerase); rpsA (30S ribosomal protein S1); KIQ61698.1 (ATP-dependent helicase); KIQ61772.1 (Pseudouridine synthase); rsfS (Ribosome-associated protein IOJAP); obgE (GTPase CgtA); KIQ62103.1 (Derived by automated computational analysis using gene prediction meth); orn (Oligoribonuclease); rph (Ribonuclease PH); KIQ62700.1 (RNA methyltransferase); cysS (cysteinyl-tRNA synthetase); KIQ62702.1 (Pyridoxamine 5'-phosphate oxidase); KIQ62876.1 (RNA helicase); KIQ64092.1 (RNA nucleotidyltransferase); KIQ63031.1 (Cyclophilin); KIQ63129.1 (ATP-dependent helicase); KIQ63426.1 (Cyclophilin); KIQ63560.1 (DEAD/DEAH box helicase)
Amino acid permease, and CdaR, GGDEF-like domain: KIQ64280.1 (PucR family transcriptional regulator); KIQ64301.1 (Amino acid permease); KIQ64481.1 (Transcriptional regulator); KIQ64796.1 (Hypothetical protein); KIQ64800.1 (Transcriptional regulator); KIQ61987.1 (Large neutral amino acids transporter small subunit 2); KIQ62127.1 (Amino acid transporter); KIQ62748.1 (Amino acid permease); KIQ63275.1 (Hypothetical protein); KIQ63372.1 (Amino acid permease); KIQ63502.1 (Amino acid permease); KIQ63813.1 (CdaR family transcriptional regulator)
Amino acid permease/ SLC12A domain, and Amino acid/polyamine transporter I: KIQ64301.1 (Amino acid permease); KIQ64796.1 (Hypothetical protein); KIQ62127.1 (Amino acid transporter); KIQ63372.1 (Amino acid permease); KIQ63502.1 (Amino acid permease)
Cyclophilin type peptidyl-prolyl cis-trans isomerase/CLD, and RNA degradation: KIQ66169.1 (Peptidylprolyl isomerase); KIQ66411.1 (Hypothetical protein); pnp (Polynucleotide phosphorylase); rnj (Ribonuclease); KIQ64436.1 (3'-5' exonuclease); KIQ65192.1 (Hypothetical protein); KIQ65779.1 (Peptidylprolyl isomerase); rpsA (30S ribosomal protein S1); KIQ61698.1 (ATP-dependent helicase); KIQ62103.1 (Derived by automated computational analysis using gene prediction meth); orn (Oligoribonuclease); rph (Ribonuclease PH); KIQ62876.1 (RNA helicase); KIQ64092.1 (RNA nucleotidyltransferase); KIQ63031.1 (Cyclophilin); KIQ63129.1 (ATP-dependent helicase); KIQ63426.1 (Cyclophilin); KIQ63560.1 (DEAD/DEAH box helicase)
Mixed, incl. Cyclophilin type peptidyl-prolyl cis-trans isomerase/CLD, and mRNA processing: KIQ66169.1 (Peptidylprolyl isomerase); KIQ66411.1 (Hypothetical protein); KIQ64436.1 (3'-5' exonuclease); KIQ65192.1 (Hypothetical protein); KIQ65779.1 (Peptidylprolyl isomerase); rpsA (30S ribosomal protein S1); KIQ61698.1 (ATP-dependent helicase); rph (Ribonuclease PH); KIQ63031.1 (Cyclophilin); KIQ63129.1 (ATP-dependent helicase); KIQ63426.1 (Cyclophilin); KIQ63560.1 (DEAD/DEAH box helicase)
Hydrolase activity, hydrolyzing O-glycosyl compounds, and Ricin-type beta-trefoil: KIQ67216.1 (Hypothetical protein); KIQ66285.1 (Hypothetical protein); KIQ66297.1 (Chitin-binding protein); KIQ66298.1 (Cellulose-binding protein); KIQ66341.1 (Aldose epimerase); KIQ67233.1 (Endoglucanase); KIQ66348.1 (Esterase); KIQ66349.1 (1,4-beta-xylanase); KIQ67234.1 (alpha-L-arabinofuranosidase); KIQ67242.1 (1,4-beta-xylanase); KIQ66486.1 (Membrane protein); KIQ67262.1 (Lipase); KIQ67271.1 (1,3-beta-glucanase); KIQ66566.1 (Beta-glucosidase); KIQ66706.1 (Beta-glucosidase); KIQ66778.1 (Glycoside hydrolase); KIQ67328.1 (Glycoside hydrolase); KIQ66851.1 (Chitinase); KIQ66875.1 (Hypothetical protein); KIQ67075.1 (Chitosanase); KIQ67398.1 (Chitinase); KIQ67173.1 (Chitinase); KIQ65871.1 (Hypothetical protein); KIQ64540.1 (Cellulose 1,4-beta-cellobiosidase); KIQ64737.1 (Hypothetical protein); KIQ65972.1 (Hypothetical protein); KIQ65208.1 (Glycosyl hydrolase family 5); KIQ66074.1 (Endoglucanase); KIQ65568.1 (Hypothetical protein); KIQ65633.1 (Chaplin); KIQ65639.1 (Chitinase); KIQ66128.1 (Cellobiohydrolase); KIQ61516.1 (Hypothetical protein); KIQ61524.1 (Aldose epimerase); KIQ61559.1 (Beta-mannosidase); KIQ61651.1 (Chitinase); KIQ61878.1 (Alpha-galactosidase); KIQ61879.1 (Hypothetical protein); KIQ61971.1 (Glycoside hydrolase); KIQ61985.1 (Hypothetical protein); KIQ62116.1 (Chitinase); KIQ62133.1 (Chitinase); KIQ62168.1 (Beta-glucosidase); KIQ62184.1 (Chitinase); KIQ62196.1 (Hypothetical protein); KIQ63965.1 (Chitinase); KIQ62229.1 (Hypothetical protein); KIQ62270.1 (beta-N-acetylhexosaminidase); KIQ62667.1 (Polyprenyl synthetase); KIQ62668.1 (Crp/Fnr family transcriptional regulator); KIQ62676.1 (Hypothetical protein); KIQ62711.1 (Chitin-binding protein); KIQ62954.1 (Hypothetical protein); KIQ64085.1 (Hypothetical protein); KIQ64119.1 (Carbohydrate-binding protein CenC); KIQ63281.1 (Beta-galactosidase); KIQ63368.1 (Geosmin synthase); KIQ63468.1 (Membrane protein); KIQ63482.1 (Chitinase); KIQ63585.1 (Glycoside hydrolase)
Hydrolase activity, hydrolyzing O-glycosyl compounds, and Ricin-type beta-trefoil: KIQ67216.1 (Hypothetical protein); KIQ66285.1 (Hypothetical protein); KIQ66297.1 (Chitin-binding protein); KIQ66298.1 (Cellulose-binding protein); KIQ67233.1 (Endoglucanase); KIQ66348.1 (Esterase); KIQ66349.1 (1,4-beta-xylanase); KIQ67234.1 (alpha-L-arabinofuranosidase); KIQ67242.1 (1,4-beta-xylanase); KIQ67262.1 (Lipase); KIQ67271.1 (1,3-beta-glucanase); KIQ66566.1 (Beta-glucosidase); KIQ66706.1 (Beta-glucosidase); KIQ66778.1 (Glycoside hydrolase); KIQ67328.1 (Glycoside hydrolase); KIQ66851.1 (Chitinase); KIQ66875.1 (Hypothetical protein); KIQ67075.1 (Chitosanase); KIQ67398.1 (Chitinase); KIQ67173.1 (Chitinase); KIQ65871.1 (Hypothetical protein); KIQ64540.1 (Cellulose 1,4-beta-cellobiosidase); KIQ64737.1 (Hypothetical protein); KIQ65972.1 (Hypothetical protein); KIQ65208.1 (Glycosyl hydrolase family 5); KIQ66074.1 (Endoglucanase); KIQ65568.1 (Hypothetical protein); KIQ65633.1 (Chaplin); KIQ65639.1 (Chitinase); KIQ66128.1 (Cellobiohydrolase); KIQ61516.1 (Hypothetical protein); KIQ61559.1 (Beta-mannosidase); KIQ61651.1 (Chitinase); KIQ61971.1 (Glycoside hydrolase); KIQ61985.1 (Hypothetical protein); KIQ62116.1 (Chitinase); KIQ62133.1 (Chitinase); KIQ62168.1 (Beta-glucosidase); KIQ62184.1 (Chitinase); KIQ62196.1 (Hypothetical protein); KIQ63965.1 (Chitinase); KIQ62229.1 (Hypothetical protein); KIQ62270.1 (beta-N-acetylhexosaminidase); KIQ62667.1 (Polyprenyl synthetase); KIQ62668.1 (Crp/Fnr family transcriptional regulator); KIQ62676.1 (Hypothetical protein); KIQ62711.1 (Chitin-binding protein); KIQ62954.1 (Hypothetical protein); KIQ64085.1 (Hypothetical protein); KIQ64119.1 (Carbohydrate-binding protein CenC); KIQ63368.1 (Geosmin synthase); KIQ63468.1 (Membrane protein); KIQ63482.1 (Chitinase); KIQ63585.1 (Glycoside hydrolase)
Mixed, incl. Glycoside hydrolase family 18, catalytic domain, and Cellulose/chitin-binding protein, N-terminal: KIQ66285.1 (Hypothetical protein); KIQ66297.1 (Chitin-binding protein); KIQ66298.1 (Cellulose-binding protein); KIQ67271.1 (1,3-beta-glucanase); KIQ66851.1 (Chitinase); KIQ66875.1 (Hypothetical protein); KIQ67398.1 (Chitinase); KIQ67173.1 (Chitinase); KIQ65871.1 (Hypothetical protein); KIQ65568.1 (Hypothetical protein); KIQ65639.1 (Chitinase); KIQ61516.1 (Hypothetical protein); KIQ61651.1 (Chitinase); KIQ61971.1 (Glycoside hydrolase); KIQ62116.1 (Chitinase); KIQ62133.1 (Chitinase); KIQ62184.1 (Chitinase); KIQ62196.1 (Hypothetical protein); KIQ63965.1 (Chitinase); KIQ62229.1 (Hypothetical protein); KIQ62270.1 (beta-N-acetylhexosaminidase); KIQ62667.1 (Polyprenyl synthetase); KIQ62668.1 (Crp/Fnr family transcriptional regulator); KIQ62676.1 (Hypothetical protein); KIQ62711.1 (Chitin-binding protein); KIQ62954.1 (Hypothetical protein); KIQ64085.1 (Hypothetical protein); KIQ64119.1 (Carbohydrate-binding protein CenC); KIQ63368.1 (Geosmin synthase); KIQ63482.1 (Chitinase); KIQ63585.1 (Glycoside hydrolase)
Glycoside hydrolase family 18, catalytic domain, and Cellulose/chitin-binding protein, N-terminal: KIQ66297.1 (Chitin-binding protein); KIQ66298.1 (Cellulose-binding protein); KIQ66851.1 (Chitinase); KIQ67398.1 (Chitinase); KIQ67173.1 (Chitinase); KIQ65871.1 (Hypothetical protein); KIQ65568.1 (Hypothetical protein); KIQ65639.1 (Chitinase); KIQ61651.1 (Chitinase); KIQ61971.1 (Glycoside hydrolase); KIQ62116.1 (Chitinase); KIQ62133.1 (Chitinase); KIQ62184.1 (Chitinase); KIQ63965.1 (Chitinase); KIQ62229.1 (Hypothetical protein); KIQ62270.1 (beta-N-acetylhexosaminidase); KIQ62711.1 (Chitin-binding protein); KIQ64085.1 (Hypothetical protein); KIQ64119.1 (Carbohydrate-binding protein CenC); KIQ63482.1 (Chitinase); KIQ63585.1 (Glycoside hydrolase)
Mixed, incl. mRNA processing, and 3-5 exonuclease activity: KIQ66411.1 (Hypothetical protein); KIQ64436.1 (3'-5' exonuclease); KIQ65192.1 (Hypothetical protein); rpsA (30S ribosomal protein S1); KIQ61698.1 (ATP-dependent helicase); rph (Ribonuclease PH); KIQ63129.1 (ATP-dependent helicase)
Glycoside hydrolase family 18, catalytic domain, and Cellulose/chitin-binding protein, N-terminal: KIQ66297.1 (Chitin-binding protein); KIQ66298.1 (Cellulose-binding protein); KIQ66851.1 (Chitinase); KIQ67398.1 (Chitinase); KIQ67173.1 (Chitinase); KIQ65639.1 (Chitinase); KIQ61971.1 (Glycoside hydrolase); KIQ62116.1 (Chitinase); KIQ62133.1 (Chitinase); KIQ62184.1 (Chitinase); KIQ63965.1 (Chitinase); KIQ62229.1 (Hypothetical protein); KIQ62270.1 (beta-N-acetylhexosaminidase); KIQ64119.1 (Carbohydrate-binding protein CenC); KIQ63482.1 (Chitinase); KIQ63585.1 (Glycoside hydrolase)
Glycoside hydrolase family 18, catalytic domain, and Chitin-binding domain type 3: KIQ66851.1 (Chitinase); KIQ67398.1 (Chitinase); KIQ67173.1 (Chitinase); KIQ65639.1 (Chitinase); KIQ61971.1 (Glycoside hydrolase); KIQ62116.1 (Chitinase); KIQ62184.1 (Chitinase); KIQ63965.1 (Chitinase); KIQ62229.1 (Hypothetical protein); KIQ62270.1 (beta-N-acetylhexosaminidase); KIQ64119.1 (Carbohydrate-binding protein CenC)
Chitin-binding domain type 3, and Hexosaminidase activity: KIQ67398.1 (Chitinase); KIQ61971.1 (Glycoside hydrolase); KIQ62116.1 (Chitinase); KIQ63965.1 (Chitinase); KIQ62270.1 (beta-N-acetylhexosaminidase)
Mixed, incl. Ricin-type beta-trefoil, and YD repeat: KIQ66285.1 (Hypothetical protein); KIQ67271.1 (1,3-beta-glucanase); KIQ66875.1 (Hypothetical protein); KIQ61516.1 (Hypothetical protein); KIQ62196.1 (Hypothetical protein); KIQ62667.1 (Polyprenyl synthetase); KIQ62668.1 (Crp/Fnr family transcriptional regulator); KIQ62676.1 (Hypothetical protein); KIQ62954.1 (Hypothetical protein); KIQ63368.1 (Geosmin synthase)
LamG-like jellyroll fold, and YD repeat: KIQ66285.1 (Hypothetical protein); KIQ67271.1 (1,3-beta-glucanase); KIQ66875.1 (Hypothetical protein); KIQ61516.1 (Hypothetical protein); KIQ62954.1 (Hypothetical protein)
Mixed, incl. Polysaccharide degradation, and Cyanoamino acid metabolism: KIQ67216.1 (Hypothetical protein); KIQ67233.1 (Endoglucanase); KIQ66348.1 (Esterase); KIQ66349.1 (1,4-beta-xylanase); KIQ67234.1 (alpha-L-arabinofuranosidase); KIQ67242.1 (1,4-beta-xylanase); KIQ67262.1 (Lipase); KIQ66566.1 (Beta-glucosidase); KIQ66706.1 (Beta-glucosidase); KIQ66778.1 (Glycoside hydrolase); KIQ67328.1 (Glycoside hydrolase); KIQ67075.1 (Chitosanase); KIQ64540.1 (Cellulose 1,4-beta-cellobiosidase); KIQ64737.1 (Hypothetical protein); KIQ65972.1 (Hypothetical protein); KIQ65208.1 (Glycosyl hydrolase family 5); KIQ66074.1 (Endoglucanase); KIQ65633.1 (Chaplin); KIQ66128.1 (Cellobiohydrolase); KIQ61559.1 (Beta-mannosidase); KIQ61985.1 (Hypothetical protein); KIQ62168.1 (Beta-glucosidase); KIQ63468.1 (Membrane protein)
Mixed, incl. Polysaccharide degradation, and Glycosyl hydrolase family 1: KIQ67233.1 (Endoglucanase); KIQ66348.1 (Esterase); KIQ66349.1 (1,4-beta-xylanase); KIQ67234.1 (alpha-L-arabinofuranosidase); KIQ67242.1 (1,4-beta-xylanase); KIQ66566.1 (Beta-glucosidase); KIQ66706.1 (Beta-glucosidase); KIQ66778.1 (Glycoside hydrolase); KIQ67328.1 (Glycoside hydrolase); KIQ64540.1 (Cellulose 1,4-beta-cellobiosidase); KIQ64737.1 (Hypothetical protein); KIQ65208.1 (Glycosyl hydrolase family 5); KIQ66074.1 (Endoglucanase); KIQ66128.1 (Cellobiohydrolase); KIQ61985.1 (Hypothetical protein); KIQ62168.1 (Beta-glucosidase); KIQ63468.1 (Membrane protein)
Cellulose metabolic process, and Glycosyl hydrolase family 1: KIQ67233.1 (Endoglucanase); KIQ66566.1 (Beta-glucosidase); KIQ66706.1 (Beta-glucosidase); KIQ67328.1 (Glycoside hydrolase); KIQ65208.1 (Glycosyl hydrolase family 5); KIQ66074.1 (Endoglucanase); KIQ66128.1 (Cellobiohydrolase); KIQ61985.1 (Hypothetical protein); KIQ62168.1 (Beta-glucosidase); KIQ63468.1 (Membrane protein)
